Protein lipoylation via endogenous pathway in Rozella allomycis CSF55

Class: Protein modification. Proteins placed by automatic annotation (unreviewed entries).

Sub-pathway: protein N(6)-(lipoyl)lysine from octanoyl-[acyl-carrier-protein]
Step 1 of 2: lipoyl(octanoyl) transferase (EC 2.3.1.181). Genes: O9G_004445 (A0A075AUA6)
  octanoyl-[ACP] + L-lysyl-[protein] = N(6)-octanoyl-L-lysyl-[protein] + holo-[ACP] + H(+) [RHEA:17665]
Step 2 of 2: lipoyl synthase (EC 2.8.1.8). Genes: O9G_001728 (A0A075ASQ5)
  [[Fe-S] cluster scaffold protein carrying a second [4Fe-4S](2+) cluster] + N(6)-octanoyl-L-lysyl-[protein] + 2 oxidized [2Fe-2S]-[ferredoxin] + 2 S-adenosyl-L-methionine + 4 H(+) = [[Fe-S] cluster scaffold protein] + N(6)-[(R)-dihydrolipoyl]-L-lysyl-[protein] + 4 Fe(3+) + 2 hydrogen sulfide + 2 5'-deoxyadenosine + 2 L-methionine + 2 reduced [2Fe-2S]-[ferredoxin] [RHEA:16585]
